Fatty acids biosynthesis in Agreia COWG

Genome GCF_904528075.1 (Actinomycetota); 9 of 15 orthologous groups present.

- FabD, Malonyl CoA-acyl carrier protein transacylase (COG0331; EC 2.3.1.39): AGREI_RS08305 (WP_202562777.1, 306 aa)
- FabH, 3-oxoacyl-[acyl-carrier-protein] synthase III (COG0332; EC 2.3.1.41;EC 2.3.1.180): AGREI_RS02960 (WP_202566050.1, 340 aa), AGREI_RS08310 (WP_202562778.1, 335 aa)
- FabG, 3-oxoacyl-[acyl-carrier-protein] reductase (COG1028; EC 1.1.1.100): AGREI_RS02940 (WP_202566047.1, 250 aa), AGREI_RS04220 (WP_202566266.1, 263 aa), AGREI_RS07010 (WP_202566981.1, 256 aa), AGREI_RS07200 (WP_202567013.1, 236 aa), AGREI_RS10675 (WP_202563687.1, 498 aa), AGREI_RS12140 (WP_202564016.1, 256 aa), AGREI_RS12145 (WP_202564017.1, 253 aa), AGREI_RS12570 (WP_202564080.1, 298 aa), AGREI_RS14090 (WP_202564485.1, 260 aa), AGREI_RS14715 (WP_202564908.1, 230 aa), AGREI_RS14830 (WP_202564968.1, 244 aa), AGREI_RS16045 (WP_202565458.1, 299 aa)
- FabB, 3-oxoacyl-[acyl-carrier-protein] synthase (COG0304; EC 2.3.1.41): AGREI_RS08320 (WP_202562779.1, 412 aa)
- PaaJ, Acetyl-CoA acetyltransferase (COG0183; EC 2.3.1.9): AGREI_RS07230 (WP_237657194.1, 387 aa), AGREI_RS07830 (WP_202567120.1, 403 aa)
- FadB, 3-hydroxyacyl-CoA dehydrogenase (COG1250; EC 1.1.1.35): AGREI_RS07835 (WP_202567121.1, 714 aa)
- CaiD, Enoyl-CoA hydratase/carnithine racemase (COG1024; EC 4.2.1.17;EC 4.2.1.149): AGREI_RS00625 (WP_202565643.1, 355 aa), AGREI_RS07835 (WP_202567121.1, 714 aa), AGREI_RS09045 (WP_202562902.1, 272 aa)
- CaiA, Acyl-CoA dehydrogenase (COG1960; EC 1.3.99.-): AGREI_RS04000 (WP_202566228.1, 392 aa), AGREI_RS10830 (WP_202563713.1, 340 aa), AGREI_RS12765 (WP_202564111.1, 393 aa), AGREI_RS12855 (WP_237657252.1, 679 aa)
- AcpP, Acyl carrier protein (COG0236): AGREI_RS08315 (WP_044438497.1, 82 aa)
Not found in this genome: AccA (COG0825), AccB (COG0511), AccC (COG0439), AccD (COG0777), FabA (COG0764), FabI (COG0623)
